MapMan bin: Cell cycle organisation > organellar DNA replication > DNA gyrase complex
Species: Vanilla planifolia
Database: MapMan bin assignment (PLAZA 5.0)
Identifier: 13.5.3
Parent bin: Cell cycle organisation > organellar DNA replication
Child terms with annotated genes: Cell cycle organisation > organellar DNA replication > DNA gyrase complex > subunit A (1); Cell cycle organisation > organellar DNA replication > DNA gyrase complex > subunit B (1)

Cell cycle organisation > organellar DNA replication > DNA gyrase complex > subunit A (1):
- HPP92_019018

Cell cycle organisation > organellar DNA replication > DNA gyrase complex > subunit B (1):
- HPP92_028465
